GMP biosynthesis in Aspergillus coremiiformis

Class: Purine metabolism. Proteins placed by automatic annotation (unreviewed entries).

Sub-pathway: GMP from XMP (L-Gln route)
Step 1 of 1: GMP synthase (glutamine-hydrolyzing) (EC 6.3.5.2). Genes: BDV28DRAFT_129976 (A0A5N6ZDF1)
  XMP + L-glutamine + ATP + H2O = GMP + L-glutamate + AMP + diphosphate + 2 H(+) [RHEA:11680]
